Redox homeostasis > tocopherol biosynthesis > homogentisate phytyltransferase (VTE2/HPT)
Avicennia marina, MapMan bin assignment (PLAZA 5.0)

Identifier: 10.6.3
Parent bin: Redox homeostasis > tocopherol biosynthesis

Genes assigned to this bin (2):
- MSTRG.19717
- MSTRG.26215
